MapMan bin: Photosynthesis > photophosphorylation > photosystem I > assembly and maintenance > assembly factor (HCF101)
Species: Brassica rapa
Database: MapMan bin assignment (PLAZA 5.0)
Identifier: 1.1.4.3.1
Parent bin: Photosynthesis > photophosphorylation > photosystem I > assembly and maintenance

Genes assigned to this bin (1):
- BraA03t14902Z
